One subsystem of EMBL GEMs Gimesia maris DSM 8797, a genome-scale metabolic model of Gimesia maris DSM 8797: 8 reactions and 1 gene.
The model file names no subsystems; reactions are grouped by the subsystem or pathway that their identifiers have in BiGG, VMH, KEGG or MetaCyc, so a group may be only a fragment of its pathway.

1. 4-hydroxybenzaldehyde transport via diffusion (extracellular to periplasm)
   4-Hydroxybenzaldehyde [extracellular space] <=> 4-Hydroxybenzaldehyde [periplasm]

2. Benzaldehyde transport via diffusion (Extra-organism to periplasm)
   Benzaldehyde [periplasm] <=> Benzaldehyde [extracellular space]

3. Fe-enterobactin transport via ton system (extracellular)
   Fe-enterobactin [extracellular space] + H+ [periplasm] => H+ [cytosol] + Fe-enterobactin [periplasm]

4. Bicarbonate transport via diffusion (extracellular to periplasm)
   Bicarbonate [extracellular space] <=> Bicarbonate [periplasm]

5. 4-hydroxyphenylacetate transport via diffusion (extracellular to periplasm)
   4-Hydroxyphenylacetate [extracellular space] <=> 4-Hydroxyphenylacetate [periplasm]
   Genes: GmarT_RS10110

6. Isobutyrate transport via diffusion (extracellular to periplasm)
   Isobutyrate [extracellular space] <=> Isobutyrate [periplasm]

7. KDO(2)-lipid IV A transport via vector (periplasm to extracellular)
   KDO(2)-lipid IV(A) [periplasm] => KDO(2)-lipid IV(A) [extracellular space]

8. Salmochelin S4 Fe III transport via ton system extracellular
   H+ [periplasm] + Salmochelin-S4-Fe-III [extracellular space] => H+ [cytosol] + Salmochelin-S4-Fe-III [periplasm]

Subsystem: Transport, Outer Membrane